polyisoprenoid biosynthesis

Organism: Dioscorea rotundata
Source: DrotundataCyc enzyme list, placed on PMN pathways by enzyme name (computationally predicted pathway/genome database)

Steps:
1. geranyl diphosphate + 3-methylbut-3-en-1-yl diphosphate => (2E,6E)-farnesyl diphosphate + diphosphate (EC 2.5.1.10; FPPSYN-RXN)
   enzyme: farnesyl diphosphate synthase, encoded by DRNTG_25417, DRNTG_25418, DRNTG_21247, DRNTG_06190
2. (2E,6E)-farnesyl diphosphate + 3-methylbut-3-en-1-yl diphosphate => 2-cis,6-trans,10-trans-geranylgeranyl diphosphate + diphosphate (EC 2.5.1; RXN0-5180)
   no enzyme is linked to this step in the database
3. a di-trans, poly-cis-polyisoprenyl diphosphate + 3-methylbut-3-en-1-yl diphosphate => diphosphate + a di-trans, poly-cis-polyisoprenyl diphosphate (EC 2.5.1; UPPSYN-RXN)
   no enzyme is linked to this step in the database
   follows step 1
4. an all-trans-polyisoprenyl diphosphate + 3-methylbut-3-en-1-yl diphosphate => an all-trans-polyisoprenyl diphosphate + diphosphate (EC 2.5.1; OPPSYN-RXN)
   no enzyme is linked to this step in the database
   follows step 1

Genes (4): DRNTG_25417, DRNTG_25418, DRNTG_21247, DRNTG_06190

Identifier: PWYQT-4449
Pathway class: Cofactor, Carrier, and Vitamin Biosynthesis
Linked pathways: geranyl diphosphate -> geranyl diphosphate biosynthesis; all-trans-nonaprenyl diphosphate -> plastoquinol-9 biosynthesis I

Summary (from the reference record of this pathway):
General Information: Polyisoprenoid alcohols, such as polyisoprenols, are ubiquitous (even though they can be minor components) in membranes of most living organisms from bacteria, plants and mammals. They are hydrophobic linear polymers, consisting of up to twenty isoprene residues or a hundred carbon atoms (or many more in plants especially), linked head-to-tail, with a hydroxy group at one end (α-residue) and a hydrogen atom at the other (ω-end). In, polyprenols the α-residue has a double bond, which distinguishes them from the a dolichols (or dihydropolyprenols) where the double bond in the α-residue is hydroxylated. Polyisoprenoid alcohols are further differentiated by the geometrical configuration of the double bonds into three subgroups: (i) ω-di-trans-poly-cis-α, ω-tri-trans-poly-cis-α (rubber) (both subgroups are represented by the a cis,trans-polyisoprenyl diphosphate branch of this pathway), and ω-all-trans-α (an all-trans-polyisoprenyl diphosphate branch). For many years, it was assumed that polyprenols were only present in bacteria and plants, especially photosynthetic tissues, whereas dolichols were found in mammals or yeasts, but it is now known that dolichols can also occur at low levels in bacteria and plants and polyprenols in animal cells. Within a given species, components of one chain-length may predominate, but other homologues are usually present. The chain length of the main polyisoprenoid alcohols varies from 11 isoprene units in eubacteria, to 16 or 17 in Drosophila, 15 and 16 in yeasts, 19 in hamsters and 20 in pigs and humans. In plants, the range is from 8 to 22 units, but some species of plant have an additional class of polyprenols with up to 5000 units (rubbers [PMID 10803889]). In tissues, polyisoprenoid alcohols can be present in the free form, esterified with acetate or fatty acids, phosphorylated or monoglycosylated phosphorylated (various forms), depending on species and tissue. In Arabidopsis and many other higher plants, one of the most common trans-polyisoprenol is all-trans-nonaprenyl diphosphate, which contains nine isoprene units and is essential in the biosynthesis of plant quinones, such as ubiquinone-9 (UQ-9) and plastoquinone-9 (PQ-9) [PMID 12437513]. Plastoquinone and ubiquinone are known to be major prenylquinones in plants. Plastoquinone is essential for photosynthetic electron transfer in the chloroplast and ubiquinone is essential for respiratory electron transfer in the mitochondrion. Both quinones have the isoprenylated tail in the quinone structure moiety and the length of the prenyl side chain differs between species. Most plants possess nine or 10 units of the isoprenoid side chain of plastoquinone and ubiquinone: Arabidopsis contains PQ-9 and UQ-9. Two polyprenyl diphosphate synthases catalyzing this reaction have been identified in Arabidopsis (SPS1 and SPS2). SPS1 was shown to catalyze the formation of a range of polyprenyl diphosphate products when incubated in the presence of isopentenyl diphosphate and (2E,6E)-farnesyl diphosphate or geranylgeranyl diphosphate [PMID 15653808].
